# Oropetium_20150105_16186 targets (part 2 of 2)

Organism: Oropetium thomaeum
Source: PlantRegMap
Method: promoter scan with the factor's binding motif, no further support

Genes with the motif in their promoter, continued:
Oropetium_20150105_26867, Oropetium_20150105_03548, Oropetium_20150105_21361, Oropetium_20150105_21283, Oropetium_20150105_19179, Oropetium_20150105_24969, Oropetium_20150105_20615, Oropetium_20150105_18390, Oropetium_20150105_14539, Oropetium_20150105_16285, Oropetium_20150105_04812, Oropetium_20150105_09995, Oropetium_20150105_18372, Oropetium_20150105_15280, Oropetium_20150105_09619, Oropetium_20150105_00715, Oropetium_20150105_27292, Oropetium_20150105_04491, Oropetium_20150105_20185, Oropetium_20150105_05981, Oropetium_20150105_18622, Oropetium_20150105_23444, Oropetium_20150105_10148, Oropetium_20150105_12400, Oropetium_20150105_27842,
Oropetium_20150105_11447, Oropetium_20150105_19172, Oropetium_20150105_23634, Oropetium_20150105_12202, Oropetium_20150105_22993, Oropetium_20150105_14022, Oropetium_20150105_27894, Oropetium_20150105_11423, Oropetium_20150105_05531, Oropetium_20150105_01755, Oropetium_20150105_20503, Oropetium_20150105_03447, Oropetium_20150105_03458, Oropetium_20150105_18955, Oropetium_20150105_04531, Oropetium_20150105_09006, Oropetium_20150105_12226, Oropetium_20150105_04001, Oropetium_20150105_12111, Oropetium_20150105_24746, Oropetium_20150105_12027, Oropetium_20150105_06594, Oropetium_20150105_09168, Oropetium_20150105_26951, Oropetium_20150105_06704,
Oropetium_20150105_12994, Oropetium_20150105_04333, Oropetium_20150105_07821, Oropetium_20150105_22948, Oropetium_20150105_18466, Oropetium_20150105_15378, Oropetium_20150105_08801, Oropetium_20150105_24590, Oropetium_20150105_16373, Oropetium_20150105_26130, Oropetium_20150105_18939, Oropetium_20150105_24349, Oropetium_20150105_11397, Oropetium_20150105_28126, Oropetium_20150105_14500, Oropetium_20150105_18019, Oropetium_20150105_18208, Oropetium_20150105_25881, Oropetium_20150105_05082, Oropetium_20150105_13123, Oropetium_20150105_14727, Oropetium_20150105_11392, Oropetium_20150105_10827, Oropetium_20150105_17661, Oropetium_20150105_05358,
Oropetium_20150105_12362, Oropetium_20150105_08047, Oropetium_20150105_14123, Oropetium_20150105_22263, Oropetium_20150105_00389, Oropetium_20150105_03983, Oropetium_20150105_05268, Oropetium_20150105_02396, Oropetium_20150105_07134, Oropetium_20150105_25525, Oropetium_20150105_28313, Oropetium_20150105_18770, Oropetium_20150105_09656, Oropetium_20150105_14499, Oropetium_20150105_25174, Oropetium_20150105_00601, Oropetium_20150105_28011, Oropetium_20150105_24060, Oropetium_20150105_10721, Oropetium_20150105_14762, Oropetium_20150105_08635, Oropetium_20150105_09428, Oropetium_20150105_13707, Oropetium_20150105_00311, Oropetium_20150105_00871,
Oropetium_20150105_00018, Oropetium_20150105_22718, Oropetium_20150105_15377, Oropetium_20150105_15126, Oropetium_20150105_21000, Oropetium_20150105_00597, Oropetium_20150105_14693, Oropetium_20150105_11479, Oropetium_20150105_23022, Oropetium_20150105_20813, Oropetium_20150105_14557, Oropetium_20150105_16822, Oropetium_20150105_18063, Oropetium_20150105_17924, Oropetium_20150105_09824, Oropetium_20150105_04107, Oropetium_20150105_25171, Oropetium_20150105_13646, Oropetium_20150105_01675, Oropetium_20150105_08179, Oropetium_20150105_23489, Oropetium_20150105_19595, Oropetium_20150105_21082, Oropetium_20150105_01716, Oropetium_20150105_27584,
Oropetium_20150105_26418, Oropetium_20150105_20335, Oropetium_20150105_18795, Oropetium_20150105_16974, Oropetium_20150105_25424, Oropetium_20150105_17860, Oropetium_20150105_05247, Oropetium_20150105_07030, Oropetium_20150105_11108, Oropetium_20150105_27038, Oropetium_20150105_21518, Oropetium_20150105_08144, Oropetium_20150105_09270, Oropetium_20150105_10068, Oropetium_20150105_08958, Oropetium_20150105_12600, Oropetium_20150105_14098, Oropetium_20150105_09222, Oropetium_20150105_26795, Oropetium_20150105_14454, Oropetium_20150105_19480, Oropetium_20150105_27459, Oropetium_20150105_04760, Oropetium_20150105_04923, Oropetium_20150105_24336,
Oropetium_20150105_05053, Oropetium_20150105_16433, Oropetium_20150105_20469, Oropetium_20150105_01971, Oropetium_20150105_13094, Oropetium_20150105_25858, Oropetium_20150105_14038, Oropetium_20150105_11453, Oropetium_20150105_17319, Oropetium_20150105_01811, Oropetium_20150105_25452, Oropetium_20150105_15802, Oropetium_20150105_17692, Oropetium_20150105_06193, Oropetium_20150105_20041, Oropetium_20150105_11821, Oropetium_20150105_14443, Oropetium_20150105_24536, Oropetium_20150105_26648, Oropetium_20150105_15959, Oropetium_20150105_22013, Oropetium_20150105_18217, Oropetium_20150105_04629, Oropetium_20150105_13424, Oropetium_20150105_10141,
Oropetium_20150105_25998, Oropetium_20150105_04384, Oropetium_20150105_24411, Oropetium_20150105_10006, Oropetium_20150105_19861, Oropetium_20150105_19959, Oropetium_20150105_06201, Oropetium_20150105_26587, Oropetium_20150105_22098, Oropetium_20150105_10571, Oropetium_20150105_13884, Oropetium_20150105_06956, Oropetium_20150105_00651, Oropetium_20150105_13150, Oropetium_20150105_06668, Oropetium_20150105_01900, Oropetium_20150105_11825, Oropetium_20150105_08123, Oropetium_20150105_24096, Oropetium_20150105_13136, Oropetium_20150105_06345, Oropetium_20150105_10307, Oropetium_20150105_14528, Oropetium_20150105_11712, Oropetium_20150105_05439,
Oropetium_20150105_26227, Oropetium_20150105_08414, Oropetium_20150105_06593, Oropetium_20150105_08808, Oropetium_20150105_21514, Oropetium_20150105_27881, Oropetium_20150105_03356, Oropetium_20150105_21529, Oropetium_20150105_25512, Oropetium_20150105_21898, Oropetium_20150105_25672, Oropetium_20150105_14175, Oropetium_20150105_23353, Oropetium_20150105_10812, Oropetium_20150105_20779, Oropetium_20150105_18378, Oropetium_20150105_17073, Oropetium_20150105_26954, Oropetium_20150105_27482, Oropetium_20150105_07260, Oropetium_20150105_22582, Oropetium_20150105_13762, Oropetium_20150105_26204, Oropetium_20150105_00301, Oropetium_20150105_18206,
Oropetium_20150105_20635, Oropetium_20150105_10593, Oropetium_20150105_24920, Oropetium_20150105_24043, Oropetium_20150105_20439, Oropetium_20150105_05863, Oropetium_20150105_18125, Oropetium_20150105_14713, Oropetium_20150105_08422, Oropetium_20150105_10902, Oropetium_20150105_20278, Oropetium_20150105_11706, Oropetium_20150105_10201, Oropetium_20150105_14656, Oropetium_20150105_25239, Oropetium_20150105_15158, Oropetium_20150105_26521, Oropetium_20150105_23798, Oropetium_20150105_20143, Oropetium_20150105_11753, Oropetium_20150105_24713, Oropetium_20150105_15489, Oropetium_20150105_18304, Oropetium_20150105_11668, Oropetium_20150105_24579,
Oropetium_20150105_22627, Oropetium_20150105_07540, Oropetium_20150105_05109, Oropetium_20150105_02810, Oropetium_20150105_01736, Oropetium_20150105_27602, Oropetium_20150105_13954, Oropetium_20150105_06017, Oropetium_20150105_21919, Oropetium_20150105_21916, Oropetium_20150105_02076, Oropetium_20150105_01768, Oropetium_20150105_06412, Oropetium_20150105_18555, Oropetium_20150105_09811, Oropetium_20150105_13567, Oropetium_20150105_10894, Oropetium_20150105_25028, Oropetium_20150105_12424, Oropetium_20150105_02484, Oropetium_20150105_01863, Oropetium_20150105_04655, Oropetium_20150105_04628, Oropetium_20150105_18205, Oropetium_20150105_17578,
Oropetium_20150105_23067, Oropetium_20150105_20734, Oropetium_20150105_06191, Oropetium_20150105_27603, Oropetium_20150105_08982, Oropetium_20150105_01904, Oropetium_20150105_15501, Oropetium_20150105_25061, Oropetium_20150105_26510, Oropetium_20150105_01137, Oropetium_20150105_19212, Oropetium_20150105_09075, Oropetium_20150105_04251, Oropetium_20150105_05599, Oropetium_20150105_23356, Oropetium_20150105_05459, Oropetium_20150105_14025, Oropetium_20150105_24082, Oropetium_20150105_02974, Oropetium_20150105_08653, Oropetium_20150105_19387, Oropetium_20150105_17759, Oropetium_20150105_12074, Oropetium_20150105_13180, Oropetium_20150105_04273,
Oropetium_20150105_11381, Oropetium_20150105_24605, Oropetium_20150105_13955, Oropetium_20150105_27999, Oropetium_20150105_06170, Oropetium_20150105_03383, Oropetium_20150105_05922, Oropetium_20150105_15309, Oropetium_20150105_00407, Oropetium_20150105_21711, Oropetium_20150105_13230, Oropetium_20150105_16011, Oropetium_20150105_08526, Oropetium_20150105_16877, Oropetium_20150105_17681, Oropetium_20150105_10946, Oropetium_20150105_09983, Oropetium_20150105_14327, Oropetium_20150105_19635, Oropetium_20150105_21014, Oropetium_20150105_18347, Oropetium_20150105_28209, Oropetium_20150105_17234, Oropetium_20150105_18020, Oropetium_20150105_04779,
Oropetium_20150105_22101, Oropetium_20150105_15290, Oropetium_20150105_28046, Oropetium_20150105_12999, Oropetium_20150105_24002, Oropetium_20150105_23145, Oropetium_20150105_10055, Oropetium_20150105_14310, Oropetium_20150105_17255, Oropetium_20150105_27741, Oropetium_20150105_16269, Oropetium_20150105_23969, Oropetium_20150105_09512, Oropetium_20150105_12147, Oropetium_20150105_19729, Oropetium_20150105_00146, Oropetium_20150105_25964, Oropetium_20150105_04534, Oropetium_20150105_23321, Oropetium_20150105_00912, Oropetium_20150105_24511, Oropetium_20150105_13873, Oropetium_20150105_11738, Oropetium_20150105_05306, Oropetium_20150105_14114,
Oropetium_20150105_04378, Oropetium_20150105_20021, Oropetium_20150105_27597, Oropetium_20150105_27985, Oropetium_20150105_06806, Oropetium_20150105_12493, Oropetium_20150105_17880, Oropetium_20150105_16469, Oropetium_20150105_07201, Oropetium_20150105_16474, Oropetium_20150105_10487, Oropetium_20150105_12263, Oropetium_20150105_03920, Oropetium_20150105_05004, Oropetium_20150105_16399, Oropetium_20150105_14072, Oropetium_20150105_01376, Oropetium_20150105_01256, Oropetium_20150105_15492, Oropetium_20150105_10088, Oropetium_20150105_18008, Oropetium_20150105_17507, Oropetium_20150105_11681, Oropetium_20150105_14339, Oropetium_20150105_28238,
Oropetium_20150105_18345, Oropetium_20150105_23050, Oropetium_20150105_10188, Oropetium_20150105_07493, Oropetium_20150105_01326, Oropetium_20150105_16771, Oropetium_20150105_10361, Oropetium_20150105_04620, Oropetium_20150105_19261, Oropetium_20150105_05083, Oropetium_20150105_07461, Oropetium_20150105_19503, Oropetium_20150105_00793, Oropetium_20150105_00926, Oropetium_20150105_02477, Oropetium_20150105_26984, Oropetium_20150105_19004, Oropetium_20150105_04089, Oropetium_20150105_22885, Oropetium_20150105_07589, Oropetium_20150105_25576, Oropetium_20150105_21070, Oropetium_20150105_16562, Oropetium_20150105_27523, Oropetium_20150105_27398,
Oropetium_20150105_01328, Oropetium_20150105_25829, Oropetium_20150105_08605, Oropetium_20150105_12466, Oropetium_20150105_27007, Oropetium_20150105_26101, Oropetium_20150105_11918, Oropetium_20150105_09163, Oropetium_20150105_00365, Oropetium_20150105_24278, Oropetium_20150105_02862, Oropetium_20150105_21501, Oropetium_20150105_03571, Oropetium_20150105_19289, Oropetium_20150105_13718, Oropetium_20150105_16895, Oropetium_20150105_08826, Oropetium_20150105_07174, Oropetium_20150105_15844, Oropetium_20150105_08209, Oropetium_20150105_26608, Oropetium_20150105_02563, Oropetium_20150105_20510, Oropetium_20150105_27740, Oropetium_20150105_09386,
Oropetium_20150105_12323, Oropetium_20150105_25898, Oropetium_20150105_18394, Oropetium_20150105_26036, Oropetium_20150105_18303, Oropetium_20150105_04561, Oropetium_20150105_19191, Oropetium_20150105_17745, Oropetium_20150105_20354, Oropetium_20150105_06183, Oropetium_20150105_17045, Oropetium_20150105_03317, Oropetium_20150105_14647, Oropetium_20150105_03807, Oropetium_20150105_09120, Oropetium_20150105_01905, Oropetium_20150105_19385, Oropetium_20150105_08721, Oropetium_20150105_07569, Oropetium_20150105_17768, Oropetium_20150105_20290, Oropetium_20150105_11199, Oropetium_20150105_05167, Oropetium_20150105_17402, Oropetium_20150105_09226,
Oropetium_20150105_20238, Oropetium_20150105_23814, Oropetium_20150105_13815, Oropetium_20150105_04244, Oropetium_20150105_09594, Oropetium_20150105_23603, Oropetium_20150105_00832, Oropetium_20150105_14782, Oropetium_20150105_05647, Oropetium_20150105_16387, Oropetium_20150105_08400, Oropetium_20150105_04572, Oropetium_20150105_11007, Oropetium_20150105_27770, Oropetium_20150105_01674, Oropetium_20150105_26065, Oropetium_20150105_24917, Oropetium_20150105_28132, Oropetium_20150105_22973, Oropetium_20150105_02031, Oropetium_20150105_00600, Oropetium_20150105_16140, Oropetium_20150105_20752, Oropetium_20150105_08899, Oropetium_20150105_05965,
Oropetium_20150105_25040, Oropetium_20150105_01624, Oropetium_20150105_28177, Oropetium_20150105_11433, Oropetium_20150105_22586, Oropetium_20150105_22391, Oropetium_20150105_19555, Oropetium_20150105_22869, Oropetium_20150105_12093, Oropetium_20150105_24113, Oropetium_20150105_18666, Oropetium_20150105_16010, Oropetium_20150105_08354, Oropetium_20150105_09856, Oropetium_20150105_15345, Oropetium_20150105_01443, Oropetium_20150105_00772, Oropetium_20150105_14044, Oropetium_20150105_24766, Oropetium_20150105_18623, Oropetium_20150105_06356, Oropetium_20150105_05074, Oropetium_20150105_08906, Oropetium_20150105_02033, Oropetium_20150105_26603,
Oropetium_20150105_01945, Oropetium_20150105_02621, Oropetium_20150105_26693, Oropetium_20150105_14926, Oropetium_20150105_02488, Oropetium_20150105_22931, Oropetium_20150105_09209, Oropetium_20150105_27063, Oropetium_20150105_03451, Oropetium_20150105_10768, Oropetium_20150105_22158, Oropetium_20150105_01906, Oropetium_20150105_22108, Oropetium_20150105_23041, Oropetium_20150105_03292, Oropetium_20150105_22139, Oropetium_20150105_09612, Oropetium_20150105_12549, Oropetium_20150105_19946, Oropetium_20150105_12679, Oropetium_20150105_04509, Oropetium_20150105_19337, Oropetium_20150105_12699, Oropetium_20150105_07709, Oropetium_20150105_28349,
Oropetium_20150105_01523, Oropetium_20150105_25416, Oropetium_20150105_10304, Oropetium_20150105_27126, Oropetium_20150105_07890, Oropetium_20150105_26158, Oropetium_20150105_06900, Oropetium_20150105_17841, Oropetium_20150105_19672, Oropetium_20150105_24504, Oropetium_20150105_13443, Oropetium_20150105_04702, Oropetium_20150105_26607, Oropetium_20150105_08574, Oropetium_20150105_10879, Oropetium_20150105_26378, Oropetium_20150105_03144, Oropetium_20150105_27104, Oropetium_20150105_14983, Oropetium_20150105_04041, Oropetium_20150105_10505, Oropetium_20150105_12063, Oropetium_20150105_26144, Oropetium_20150105_14868, Oropetium_20150105_22843,
Oropetium_20150105_27451, Oropetium_20150105_06737, Oropetium_20150105_25655, Oropetium_20150105_18135, Oropetium_20150105_13009, Oropetium_20150105_17405, Oropetium_20150105_03672, Oropetium_20150105_00556, Oropetium_20150105_26045, Oropetium_20150105_04304, Oropetium_20150105_03589, Oropetium_20150105_02433, Oropetium_20150105_19549, Oropetium_20150105_09022, Oropetium_20150105_10169, Oropetium_20150105_18841, Oropetium_20150105_09710, Oropetium_20150105_00440, Oropetium_20150105_01060, Oropetium_20150105_10926, Oropetium_20150105_01604, Oropetium_20150105_18643, Oropetium_20150105_18247, Oropetium_20150105_28363, Oropetium_20150105_22922,
Oropetium_20150105_18155, Oropetium_20150105_26651, Oropetium_20150105_20407, Oropetium_20150105_06245, Oropetium_20150105_14228, Oropetium_20150105_19488, Oropetium_20150105_13038, Oropetium_20150105_00085, Oropetium_20150105_13457, Oropetium_20150105_23299, Oropetium_20150105_16515, Oropetium_20150105_19043, Oropetium_20150105_24484, Oropetium_20150105_26193, Oropetium_20150105_11042, Oropetium_20150105_17326, Oropetium_20150105_22829, Oropetium_20150105_11161, Oropetium_20150105_13931, Oropetium_20150105_12118, Oropetium_20150105_16307, Oropetium_20150105_11173, Oropetium_20150105_18807, Oropetium_20150105_26120, Oropetium_20150105_00985,
Oropetium_20150105_18016, Oropetium_20150105_18774, Oropetium_20150105_23229
